NAD(+) biosynthesis in Hungatella hathewayi WAL-18680

Class: Cofactor biosynthesis. Proteins placed by automatic annotation (unreviewed entries).

Sub-pathway: iminoaspartate from L-aspartate (dehydrogenase route)
Step 1 of 1: aspartate dehydrogenase (EC 1.4.1.21). Genes: nadX (HMPREF9473_01118, G5IBT5)
  L-aspartate + NAD(+) + H2O = oxaloacetate + NH4(+) + NADH + H(+) [RHEA:11788]
  L-aspartate + NADP(+) + H2O = oxaloacetate + NH4(+) + NADPH + H(+) [RHEA:11784]

Sub-pathway: nicotinate D-ribonucleotide from nicotinate
Step 1 of 1: nicotinate phosphoribosyltransferase (EC 6.3.4.21). Genes: HMPREF9473_01645 (G5IDT8)
  5-phospho-alpha-D-ribose 1-diphosphate + nicotinate + ATP + H2O = nicotinate beta-D-ribonucleotide + ADP + phosphate + diphosphate [RHEA:36163]

Sub-pathway: deamido-NAD(+) from nicotinate D-ribonucleotide
Step 1 of 1: nicotinate-nucleotide adenylyltransferase (EC 2.7.7.18). Genes: nadD (HMPREF9473_02568, G5IGE0)
  nicotinate beta-D-ribonucleotide + ATP + H(+) = deamido-NAD(+) + diphosphate [RHEA:22860]

Sub-pathway: NAD(+) from deamido-NAD(+) (L-Gln route)
Step 1 of 1: NAD(+) synthase (glutamine-hydrolyzing) (EC 6.3.5.1). Genes: nadE (HMPREF9473_02972, G5IHJ4)
  deamido-NAD(+) + L-glutamine + ATP + H2O = L-glutamate + AMP + diphosphate + NAD(+) + H(+) [RHEA:24384]
